A KEGG organism pathway
Organism: Streptomyces pluripotens (Prokaryotes > Bacteria > Actinomycetota > Streptomyces)
Projected from a reference pathway through KEGG orthologs, so not all of it need apply to this organism.

Reaction sequence 1:
(1) L-Serine + L-Homocysteine => L-Cystathionine. L-Serine + L-Homocysteine <=> L-Cystathionine + H2O (R01290, EC 4.2.1.22). Catalysed by cystathionine beta-synthase: LK06_019965.
(2) L-Cystathionine <=> L-Cysteine. L-Cystathionine + H2O <=> L-Cysteine + Ammonia + 2-Oxobutanoate (R01001, EC 4.4.1.1). Catalysed by cystathionine gamma-lyase: LK06_016010.

Reaction sequence 2 (genes listed for only part of it):
(1) L-Aspartate => 4-Phospho-L-aspartate. ATP + L-Aspartate <=> ADP + 4-Phospho-L-aspartate (R00480, EC 2.7.2.4). Catalysed by aspartate kinase: LK06_014450.
(2) 4-Phospho-L-aspartate => L-Aspartate 4-semialdehyde. L-Aspartate 4-semialdehyde + Orthophosphate + NADP+ <=> 4-Phospho-L-aspartate + NADPH + H+ (R02291, EC 1.2.1.11). Catalysed by aspartate-semialdehyde dehydrogenase: LK06_010005, LK06_014445.
(3) L-Aspartate 4-semialdehyde <=> L-Homoserine. L-Homoserine + NAD+ <=> L-Aspartate 4-semialdehyde + NADH + H+ (R01773, EC 1.1.1.3). Catalysed by homoserine dehydrogenase: LK06_023130. Alternatively: L-Homoserine + NADP+ <=> L-Aspartate 4-semialdehyde + NADPH + H+ (R01775, EC 1.1.1.3). Catalysed by homoserine dehydrogenase: LK06_023130.
(4) L-Homoserine <=> O-Succinyl-L-homoserine. Succinyl-CoA + L-Homoserine <=> CoA + O-Succinyl-L-homoserine (R01777, EC 2.3.1.46). Catalysed by homoserine O-acetyltransferase/O-succinyltransferase: LK06_002670.
(5) O-Succinyl-L-homoserine => L-Cystathionine. O-Succinyl-L-homoserine + L-Cysteine <=> L-Cystathionine + Succinate (R03260, EC 2.5.1.48). Catalysed by cystathionine gamma-synthase: LK06_020885.
(6) From the product of step 3: L-Homoserine => O-Phospho-L-homoserine. ATP + L-Homoserine <=> ADP + O-Phospho-L-homoserine (R01771, EC 2.7.1.39). Catalysed by homoserine kinase: LK06_023140.
(7) O-Phospho-L-homoserine => L-Cystathionine. Reaction R13363. No gene is listed for this step.
(8) L-Cystathionine => L-Homocysteine. Reaction R01286. No gene is listed for this step.
(9) L-Homocysteine => L-Methionine. 5-Methyltetrahydrofolate + L-Homocysteine <=> Tetrahydrofolate + L-Methionine (R00946, EC 2.1.1.13). Catalysed by 5-methyltetrahydrofolate--homocysteine methyltransferase: LK06_005090.

Reaction sequence 3 (genes listed for only part of it):
(1) L-Methionine => S-Adenosyl-L-methionine. Orthophosphate + Diphosphate + S-Adenosyl-L-methionine <=> ATP + L-Methionine + H2O (R00177, EC 2.5.1.6). Catalysed by S-adenosylmethionine synthetase: LK06_004080.
(2) S-Adenosyl-L-methionine => S-Adenosyl-L-homocysteine. Reaction R04858. No gene is listed for this step.
(3) S-Adenosyl-L-homocysteine => L-Homocysteine. S-Adenosyl-L-homocysteine + H2O <=> Adenosine + L-Homocysteine (R00192, EC 3.13.2.1). Catalysed by adenosylhomocysteinase: LK06_011810.
(4) L-Serine + L-Homocysteine => L-Cystathionine. Reaction R01290 (LK06_019965), as in step 1 of reaction sequence 1.

Further reactions:
  S-Adenosylmethioninamine => 5'-Methylthioadenosine. S-Adenosylmethioninamine + Putrescine <=> 5'-Methylthioadenosine + Spermidine (R01920, EC 2.5.1.16). Catalysed by spermidine synthase: LK06_014595.
  5'-Methylthioadenosine => S-Methyl-5-thio-D-ribose 1-phosphate. 5'-Methylthioadenosine + Orthophosphate <=> Adenine + S-Methyl-5-thio-D-ribose 1-phosphate (R01402, EC 2.4.2.28). Catalysed by 5'-methylthioadenosine phosphorylase: LK06_019265; purine-nucleoside/S-methyl-5'-thioadenosine phosphorylase / adenosine deaminase: LK06_007270.
  S-Methyl-5-thio-D-ribose 1-phosphate <=> S-Methyl-5-thio-D-ribulose 1-phosphate (R04420, EC 5.3.1.23). Catalysed by methylthioribose-1-phosphate isomerase: LK06_011745.
  O-Acetyl-L-serine + Hydrogen sulfide => L-Cysteine. O-Acetyl-L-serine + Hydrogen sulfide <=> L-Cysteine + Acetate (R00897, EC 2.5.1.47). Catalysed by cysteine synthase: LK06_027095, LK06_029930.
  L-Methionine => Methanethiol. L-Methionine + H2O <=> Methanethiol + Ammonia + 2-Oxobutanoate (R00654, EC 4.4.1.11). Catalysed by methionine-gamma-lyase: LK06_002880.
  L-Homocysteine => L-Methionine. S-Methyl-L-methionine + L-Homocysteine <=> 2 L-Methionine (R11063, EC 2.1.1.10). Catalysed by homocysteine S-methyltransferase: LK06_026910.
  L-Homoserine => O-Acetyl-L-homoserine. Acetyl-CoA + L-Homoserine <=> CoA + O-Acetyl-L-homoserine (R01776, EC 2.3.1.31). Catalysed by homoserine O-acetyltransferase/O-succinyltransferase: LK06_002670.
  O-Acetyl-L-homoserine => L-Homocysteine. O-Acetyl-L-homoserine + Thiosulfate + Thioredoxin + H+ <=> L-Homocysteine + Sulfite + Thioredoxin disulfide + Acetate (R02026). Catalysed by cystathionine gamma-synthase: LK06_020885.
  O-Acetyl-L-homoserine => L-Cystathionine. O-Acetyl-L-homoserine + L-Cysteine <=> L-Cystathionine + Acetate (R03217, EC 2.5.1.48). Catalysed by cystathionine gamma-synthase: LK06_020885.
  O-Succinyl-L-homoserine => 2-Oxobutanoate. O-Succinyl-L-homoserine + H2O <=> 2-Oxobutanoate + Succinate + Ammonia (R00999, EC 2.5.1.48). Catalysed by cystathionine gamma-synthase: LK06_020885.
  2-Oxobutanoate <=> (S)-2-Aminobutanoate. (S)-2-Aminobutanoate + 2-Oxoglutarate <=> 2-Oxobutanoate + L-Glutamate (R10991, EC 2.6.1.42). Catalysed by branched-chain amino acid aminotransferase: LK06_023940, LK06_004510.
  (S)-2-Aminobutanoate => gamma-L-Glutamyl-L-2-aminobutyrate. ATP + L-Glutamate + (S)-2-Aminobutanoate <=> ADP + Orthophosphate + gamma-L-Glutamyl-L-2-aminobutyrate (R10993, EC 6.3.2.2). Catalysed by glutamate---cysteine ligase: LK06_001535.
  O-Succinyl-L-homoserine => L-Homocysteine. O-Succinyl-L-homoserine + Hydrogen sulfide <=> L-Homocysteine + Succinate (R01288, EC 2.5.1.48). Catalysed by cystathionine gamma-synthase: LK06_020885.
  L-Cysteine <=> Pyruvate. L-Cysteine + H2O <=> Hydrogen sulfide + Pyruvate + Ammonia (R00782, EC 4.4.1.1). Catalysed by cystathionine gamma-lyase: LK06_016010.
  3-Sulfino-L-alanine => 3-Sulfinylpyruvate. 3-Sulfino-L-alanine + 2-Oxoglutarate <=> 3-Sulfinylpyruvate + L-Glutamate (R02619, EC 2.6.1.1). Catalysed by aspartate aminotransferase: LK06_012445.
  Mercaptopyruvate => Pyruvate. Mercaptopyruvate + Thioredoxin <=> Hydrogen sulfide + Pyruvate + Thioredoxin disulfide (R03105, EC 2.8.1.2). Catalysed by thiosulfate/3-mercaptopyruvate sulfurtransferase: LK06_017555, LK06_025350.
  L-Cysteine <=> Mercaptopyruvate. L-Cysteine + 2-Oxoglutarate <=> Mercaptopyruvate + Glutamate (R00896, EC 2.6.1.1). Catalysed by aspartate aminotransferase: LK06_012445.
  L-Cysteate <=> 3-Sulfopyruvate. L-Cysteate + 2-Oxoglutarate <=> 3-Sulfopyruvate + L-Glutamate (R02433, EC 2.6.1.1). Catalysed by aspartate aminotransferase: LK06_012445.
  L-Cystine => Thiocysteine. L-Cystine + H2O <=> Pyruvate + Ammonia + Thiocysteine (R02408, EC 4.4.1.1). Catalysed by cystathionine gamma-lyase: LK06_016010.
  L-Serine => Dehydroalanine. L-Serine <=> Dehydroalanine + H2O (R00590, EC 4.3.1.17). Catalysed by L-serine dehydratase: LK06_023655.
  O-Phospho-L-serine <=> 3-Phosphonooxypyruvate. O-Phospho-L-serine + 2-Oxoglutarate <=> 3-Phosphonooxypyruvate + L-Glutamate (R04173, EC 2.6.1.52). Catalysed by phosphoserine aminotransferase: LK06_018535.
  3-Phosphonooxypyruvate <=> 3-Phospho-D-glycerate. 3-Phospho-D-glycerate + NAD+ <=> 3-Phosphonooxypyruvate + NADH + H+ (R01513, EC 1.1.1.95). Catalysed by D-3-phosphoglycerate dehydrogenase / 2-oxoglutarate reductase: LK06_023890, LK06_031445.
  O-Phospho-L-serine => L-Cysteine. O-Phospho-L-serine + Hydrogen sulfide <=> L-Cysteine + Orthophosphate (R07274, EC 2.5.1.47). Catalysed by cysteine synthase: LK06_027095, LK06_029930.
  O-Phospho-L-serine => S-Sulfo-L-cysteine. O-Phospho-L-serine + Thiosulfate <=> S-Sulfo-L-cysteine + Orthophosphate (R12092, EC 2.8.5.1). Catalysed by S-sulfo-L-cysteine synthase (3-phospho-L-serine-dependent): LK06_030140.
  1-Aminocyclopropane-1-carboxylate => 2-Oxobutanoate. 1-Aminocyclopropane-1-carboxylate + H2O <=> 2-Oxobutanoate + Ammonia (R00997, EC 3.5.99.7). Catalysed by 1-aminocyclopropane-1-carboxylate deaminase: LK06_022420.
  (2R)-3-Sulfolactate <=> 3-Sulfopyruvate. (2R)-3-Sulfolactate + NAD+ <=> 3-Sulfopyruvate + NADH + H+ (R07136, EC 1.1.1.37). Catalysed by malate dehydrogenase: LK06_020325.

The pathway described above: Cysteine and methionine metabolism - Streptomyces pluripotens
KEGG pathway splu00270
Class: Metabolism > Amino acid metabolism

Modules complete in this genome:
  Cysteine biosynthesis, homocysteine + serine => cysteine (M00338)
